UDP-N-acetyl-D-glucosamine biosynthesis II

Organism: Brachypodium distachyon
Source: BrachypodiumCyc table of 20230103 (computationally predicted pathway/genome database)

Reaction steps:
1. D-glucopyranose + ATP => D-glucopyranose 6-phosphate + ADP + H+ (EC 2.7.1.1, 2.7.1.2; GLUCOKIN-RXN)
   enzyme: glucokinase, encoded by Bradi2g05670, Bradi2g48547
2. α-D-glucose 6-phosphate <=> β-D-fructofuranose 6-phosphate (EC 5.3.1.9; PGLUCISOM-RXN)
   enzyme: glucose-6-phosphate isomerase, encoded by Bradi2g37400, Bradi4g32530
3. L-glutamine + β-D-fructofuranose 6-phosphate <=> L-glutamate + D-glucosamine 6-phosphate (EC 2.6.1.16; L-GLN-FRUCT-6-P-AMINOTRANS-RXN)
   enzyme: L-glutamine—D-fructose-6-phosphate aminotransferase, encoded by Bradi4g26425, Bradi4g26431, Bradi4g43640
4. D-glucosamine 6-phosphate + acetyl-CoA => N-acetyl-D-glucosamine 6-phosphate + H+ + coenzyme A (EC 2.3.1.4; GLUCOSAMINEPNACETYLTRANS-RXN)
   enzyme: glucosamine-6-phosphate acetyltransferase, encoded by Bradi3g53450, Bradi4g33690
5. N-acetyl-D-glucosamine 6-phosphate => N-acetyl-α-D-glucosamine 1-phosphate (EC 5.4.2.3; PHOSACETYLGLUCOSAMINEMUT-RXN)
   enzyme: phosphoacetylglucosamine mutase, encoded by Bradi1g54610
6. UTP + N-acetyl-α-D-glucosamine 1-phosphate + H+ => UDP-N-acetyl-α-D-glucosamine + diphosphate (EC 2.7.7.23; NAG1P-URIDYLTRANS-RXN)
   enzyme: N-acetylglucosamine-1-phosphate uridyltransferase, encoded by Bradi3g17870, Bradi5g21650
   enzyme: UDP-N-acetylglucosamine diphosphorylase, encoded by Bradi1g34180

Genes (13): Bradi2g05670, Bradi2g48547, Bradi2g37400, Bradi4g32530, Bradi4g26425, Bradi4g26431, Bradi4g43640, Bradi3g53450, Bradi4g33690, Bradi1g54610, Bradi3g17870, Bradi5g21650, Bradi1g34180

Identifier: UDPNACETYLGALSYN-PWY
Synonyms: UDP-N-acetylgalactosamine biosynthesis; hexosamine biosynthetic pathway
Pathway class: UDP-N-acetyl-D-glucosamine Biosynthesis
Evidence in the reference record: computational

Summary (from the reference record of this pathway):
General Information: UDP-N-acetyl-α-D-glucosamine (UDP-GlcNAc) plays an important role in protein and lipid glycosylation in eukaryotes. The glycans on cell surface glycoproteins are instrumental for cell-cell or cell-matrix interactions, although their exact function is poorly understood [PMID 8278542]. Asn (N)-linked glycans (N-glycans) are components of most membrane-associated and secreted proteins in eukaryotic cells. N-glycans are assembled by the initial step of the transfer of a synthesized dolichol-linked oligosaccharide precursor en bloc to a nascent polypeptide chain in the endoplasmic reticulum (see dolichyl-diphosphooligosaccharide biosynthesis) [PMID 17138701]. UDP-GlcNAc also involves the generation of glycosylphosphatidylinositol linkers for anchoring a variety of cell surface molecules to the plasma membrane. Glycosylphosphatidylinositol assembly initiates with the transfer of GlcNAc from UDP-GlcNAc to an L-1-phosphatidyl-inositol (see reaction an L-1-phosphatidyl-inositol + UDP-N-acetyl-α-D-glucosamine = a 6-(N-acetyl-α-D-glucosaminyl)-1-phosphatidyl-1D-myo-inositol + UDP + H+) [PMID 15772281], which is catalyzed by O-linked N-acetylglucosamine transferases (OGTs). OGT activity is required during gametogenesis and embryogenesis [PMID 12136030]. Generation of UDP-GlcNAc is possible by both de novo synthesis (this pathway) and salvage pathways, and the respective enzymes have been identified. In Arabidopsis, enzymes have been predicted to catalyze all the steps of this pathway, but their catalytic activities remain to be ascertained.
